Tetrahydrofolate interconversion in Urocitellus parryii

Class: One-carbon metabolism. Proteins placed by automatic annotation (unreviewed entries).

Member: glycine hydroxymethyltransferase (EC 2.1.2.1). Genes: SHMT1 (A0A8D2I1C2), SHMT2 (A0A8D2I239)
  (6R)-5,10-methylene-5,6,7,8-tetrahydrofolate + glycine + H2O = (6S)-5,6,7,8-tetrahydrofolate + L-serine [RHEA:15481]
Member: methylenetetrahydrofolate reductase (NADPH) (EC 1.5.1.53); methylenetetrahydrofolate reductase [NAD(P)H] (EC 1.5.1.20). Genes: MTHFR (A0A8D2KD28)
  (6S)-5-methyl-5,6,7,8-tetrahydrofolate + NADP(+) = (6R)-5,10-methylene-5,6,7,8-tetrahydrofolate + NADPH + H(+) [RHEA:19817]
Member: formate--tetrahydrofolate ligase (EC 6.3.4.3). Genes: MTHFD1L (A0A8D2HKA4)
  (6S)-5,6,7,8-tetrahydrofolate + formate + ATP = (6R)-10-formyltetrahydrofolate + ADP + phosphate [RHEA:20221]
Member: methenyltetrahydrofolate cyclohydrolase (EC 3.5.4.9); methylenetetrahydrofolate dehydrogenase (NADP(+)) (EC 1.5.1.5); formate--tetrahydrofolate ligase (EC 6.3.4.3). Genes: MTHFD1 (A0A8D2HJ96)
  (6R)-5,10-methenyltetrahydrofolate + H2O = (6R)-10-formyltetrahydrofolate + H(+) [RHEA:23700]
  (6R)-5,10-methylene-5,6,7,8-tetrahydrofolate + NADP(+) = (6R)-5,10-methenyltetrahydrofolate + NADPH [RHEA:22812]
  (6S)-5,6,7,8-tetrahydrofolate + formate + ATP = (6R)-10-formyltetrahydrofolate + ADP + phosphate [RHEA:20221]
